MapMan bin: Cell division > cell cycle organisation > cell cycle control > CYCLIN regulatory protein activities > regulatory protein (CYCT)
Species: Cucumis sativus
Database: MapMan bin assignment (MapMan store resource 536)
Identifier: 13.2.1.1.9
Parent bin: Cell division > cell cycle organisation > cell cycle control > CYCLIN regulatory protein activities

Genes assigned to this bin (4):
csav3_1g046690, csav3_2g028960, csav3_6g013630, csav3_6g038250
